One subsystem of AGORA2 Paenibacillus ihumii DSM 100664, a genome-scale metabolic model of Paenibacillus ihumii DSM 100664, version 2.01: 8 reactions and 18 genes.
Reactions are grouped by the subsystem they have in other AGORA2 strains.

1. Alanine dehydrogenase (EC 1.4.1.1)
   L-alanine + H2O + NAD+ ⇌ H+ + NADH + Ammonium + Pyruvate  (cytoplasm)
   Genes: BN2762_RS10660

2. Alanine Racemase, EC 5.1.1.1
   L-alanine ⇌ D-alanine  (cytoplasm)
   Genes: BN2762_RS03265

3. D-alanine--D-alanine ligase (EC 6.3.2.4)
   2 D-alanine + ATP → ADP + D-Alanyl-D-alanine + H+ + phosphate  (cytoplasm)
   Genes: BN2762_RS08005

4. D-alanine-D-alanine dipeptidase, EC 3.4.13.22
   D-Alanyl-D-alanine + H2O → 2 D-alanine  (cytoplasm)
   Genes: BN2762_RS12615

5. Argininosuccinate Synthase, EC 6.3.4.5
   L-aspartate + ATP + L-citrulline → AMP + N(omega)-(L-Arginino)succinate + H+ + Diphosphate  (cytoplasm)
   Genes: BN2762_RS05510

6. Argininosuccinate Lyase, EC 4.3.2.1
   N(omega)-(L-Arginino)succinate ⇌ L-arginine + Fumarate  (cytoplasm)
   Genes: BN2762_RS05505

7. L-aspartase, EC 4.3.1.1
   L-aspartate → Fumarate + Ammonium  (cytoplasm)
   Genes: BN2762_RS03315

8. Aspartate Transaminase, EC 2.6.1.1
   2-Oxoglutarate + L-aspartate ⇌ L-glutamate + Oxaloacetate  (cytoplasm)
   Genes: BN2762_RS23190 or BN2762_RS23945 or BN2762_RS07240 or BN2762_RS11935 or BN2762_RS23180 or BN2762_RS09115 or BN2762_RS23940 or BN2762_RS00560 or BN2762_RS24475 or BN2762_RS22090 or BN2762_RS15220

Genes: BN2762_RS08005, BN2762_RS12615, BN2762_RS10660, BN2762_RS03265, BN2762_RS05505, BN2762_RS05510, BN2762_RS03315, BN2762_RS23190, BN2762_RS23945, BN2762_RS07240, BN2762_RS11935, BN2762_RS23180, BN2762_RS09115, BN2762_RS23940, BN2762_RS00560, BN2762_RS24475, BN2762_RS22090, BN2762_RS15220

Subsystem: Alanine and aspartate metabolism